One subsystem of AGORA2 Bifidobacterium adolescentis ERR1022320, a genome-scale metabolic model of Bifidobacterium adolescentis ERR1022320, version 2.01: 4 reactions and 3 genes.

1. Adenine Phosphoribosyltransferase, EC 2.4.2.7, 2.4.2.8
   Adenine + 5-Phospho-alpha-D-ribose 1-diphosphate -> AMP + Diphosphate  (cytosol)
   Genes: ERR1022320.contigs.RAST.CDS.1094
   Rhea 16612; KEGG R00190; MetaNetX MNXR95482

2. Guanine Phosphoribosyltransferase, EC 2.4.2.22, 2.4.2.7, 2.4.2.8
   Guanine + 5-Phospho-alpha-D-ribose 1-diphosphate -> GMP + Diphosphate  (cytosol)
   Genes: ERR1022320.contigs.RAST.CDS.704
   Rhea 25427; KEGG R01229; MetaNetX MNXR100409

3. Hypoxanthine Phosphoribosyltransferase (Hypoxanthine), EC 2.4.2.8
   Hypoxanthine + 5-Phospho-alpha-D-ribose 1-diphosphate -> IMP + Diphosphate  (cytosol)
   Genes: ERR1022320.contigs.RAST.CDS.704
   Rhea 17976; KEGG R01132; MetaNetX MNXR100752

4. uracil phosphoribosyltransferase, EC 2.4.2.9
   5-Phospho-alpha-D-ribose 1-diphosphate + uracil -> Diphosphate + UMP  (cytosol)
   Genes: unknown gene and ERR1022320.contigs.RAST.CDS.1793
   KEGG R00966; MetaNetX MNXR105142

Genes: ERR1022320.contigs.RAST.CDS.1094, ERR1022320.contigs.RAST.CDS.704, ERR1022320.contigs.RAST.CDS.1793

Subsystem: Nucleotide salvage pathway